# Glycosaminoglycan biosynthesis - keratan sulfate - Crassostrea virginica (eastern oyster)
KEGG pathway cvn00533
Organism: Crassostrea virginica (eastern oyster) (Eukaryotes > Animals > other Protostomes > Mollusks)
The steps and any description are KEGG's general ones. This genome's genes are matched to them by orthology.
Class: Metabolism > Glycan biosynthesis and metabolism

Keratan sulfate (KS) is a glycosaminoglycan with the basic disaccharide unit of N-acetyllactosamine, Gal(b1-4)GlcNAc(b1-3), with sulfate esters at C-6 of GlcNAc and Gal residues. There are two types of KS distinguished by the protein linkage: type I for N-linked via the N-glycan core structure and type II for O-linked via the O-glycan core 2 structure.

## Genes
111128276: alpha-(1,6)-fucosyltransferase-like [K00717; EC 2.4.1.68]
111101197: beta-1,4-N-acetylgalactosaminyltransferase bre-4-like isoform X1 [K07966; EC 2.4.1.22, 2.4.1.90, 2.4.1.38, 2.4.1.-]
111101820: beta-1,4-N-acetylgalactosaminyltransferase bre-4-like isoform X1 [K07966; EC 2.4.1.22, 2.4.1.90, 2.4.1.38, 2.4.1.-]
111104545: beta-1,4-galactosyltransferase 1-like isoform X1 [K07966; EC 2.4.1.22, 2.4.1.90, 2.4.1.38, 2.4.1.-]
111118783: beta-1,4-galactosyltransferase 1-like isoform X1 [K07966; EC 2.4.1.22, 2.4.1.90, 2.4.1.38, 2.4.1.-]
111119763: beta-1,4-galactosyltransferase 4-like isoform X1 [K07966; EC 2.4.1.22, 2.4.1.90, 2.4.1.38, 2.4.1.-]
111119792: beta-1,4-galactosyltransferase 4-like isoform X1 [K07966; EC 2.4.1.22, 2.4.1.90, 2.4.1.38, 2.4.1.-]
111119793: beta-1,4-galactosyltransferase 4-like isoform X1 [K07966; EC 2.4.1.22, 2.4.1.90, 2.4.1.38, 2.4.1.-]
111131415: beta-1,4-galactosyltransferase 2-like [K07967; EC 2.4.1.22, 2.4.1.90, 2.4.1.38, 2.4.1.-]
111117796: beta-1,4-N-acetylgalactosaminyltransferase bre-4-like [K07968; EC 2.4.1.90, 2.4.1.38, 2.4.1.-]
111125440: beta-1,4-galactosyltransferase 3-like [K07968; EC 2.4.1.90, 2.4.1.38, 2.4.1.-]
111138396: beta-1,4-N-acetylgalactosaminyltransferase bre-4-like isoform X1 [K07968; EC 2.4.1.90, 2.4.1.38, 2.4.1.-]
111103184: carbohydrate sulfotransferase 1-like [K09671; EC 2.8.2.-]
111136829: carbohydrate sulfotransferase 1-like isoform X1 [K09671; EC 2.8.2.-]
111104551: carbohydrate sulfotransferase 1-like [K01022; EC 2.8.2.21]
111104772: carbohydrate sulfotransferase 1-like [K01022; EC 2.8.2.21]
111107133: LOW QUALITY PROTEIN: carbohydrate sulfotransferase 4-like [K01022; EC 2.8.2.21]
111110499: LOW QUALITY PROTEIN: uncharacterized protein LOC111110499 [K01022; EC 2.8.2.21]
111111220: carbohydrate sulfotransferase 5-like [K01022; EC 2.8.2.21]
111112644: carbohydrate sulfotransferase 1-like [K01022; EC 2.8.2.21]
111123814: carbohydrate sulfotransferase 1-like isoform X1 [K01022; EC 2.8.2.21]
111136567: carbohydrate sulfotransferase 3-like [K01022; EC 2.8.2.21]
111135454: carbohydrate sulfotransferase 3-like [K04745; EC 2.8.2.-]
111136564: carbohydrate sulfotransferase 3-like [K04745; EC 2.8.2.-]
111109294: LOW QUALITY PROTEIN: uncharacterized protein LOC111109294
